Protein neddylation in Pachycephala philippinensis

Class: Protein modification. Proteins placed by automatic annotation (unreviewed entries).

Other members. Genes: Uba3 (PACPHI_R11708, A0A7K9PJB1), Nae1 (PACPHI_R04779, A0A7K9Q032)
